A KEGG organism pathway
Organism: Pedobacter heparinus (Prokaryotes > Bacteria > Bacteroidota > Pedobacter)
Genes are placed on KEGG's reference pathway by orthology. The organism may not use every step.

## Reaction sequence 1
(1) Chorismate => 3-[(1-Carboxyvinyl)oxy]benzoate. Chorismate <=> 3-[(1-Carboxyvinyl)oxy]benzoate + H2O (R10666, EC 4.2.1.151). Catalysed by chorismate dehydratase: Phep_1882.
(2) 3-[(1-Carboxyvinyl)oxy]benzoate => 6-Amino-6-deoxyfutalosine. S-Adenosyl-L-methionine + 3-[(1-Carboxyvinyl)oxy]benzoate + H2O <=> 6-Amino-6-deoxyfutalosine + L-Methionine + HCO3- (R10667, EC 2.5.1.120). Catalysed by aminodeoxyfutalosine synthase: Phep_1880.
(3) 6-Amino-6-deoxyfutalosine => Futalosine. 6-Amino-6-deoxyfutalosine + H2O <=> Futalosine + Ammonia (R10695, EC 3.5.4.40). Catalysed by aminodeoxyfutalosine deaminase: Phep_3845.
(4) Futalosine => Dehypoxanthine futalosine. Futalosine + H2O <=> Dehypoxanthine futalosine + Hypoxanthine (R08587, EC 3.2.2.26). Catalysed by futalosine hydrolase: Phep_4151.
(5) Dehypoxanthine futalosine => Cyclic dehypoxanthine futalosine. Dehypoxanthine futalosine + S-Adenosyl-L-methionine <=> Cyclic dehypoxanthine futalosine + 5'-Deoxyadenosine + L-Methionine (R08588, EC 1.21.98.1). Catalysed by cyclic dehypoxanthinyl futalosine synthase: Phep_1588.
(6) Cyclic dehypoxanthine futalosine => 1,4-Dihydroxy-6-naphthoate. Cyclic dehypoxanthine futalosine <=> 1,4-Dihydroxy-6-naphthoate + Glycerone (R08589, EC 4.1.99.29). Catalysed by 5,8-dihydroxy-2-naphthoate synthase: Phep_4152.

## Further reactions
* 4-Hydroxybenzoate + all-trans-Polyprenyl diphosphate => 4-Hydroxy-3-polyprenylbenzoate. all-trans-Polyprenyl diphosphate + 4-Hydroxybenzoate <=> 4-Hydroxy-3-polyprenylbenzoate + Diphosphate (R05000, EC 2.5.1.39). Catalysed by 4-hydroxybenzoate polyprenyltransferase: Phep_0975.
* 2-Methoxy-6-all-trans-polyprenyl-1,4-benzoquinol => 5-Methoxy-2-methyl-3-(all-trans-polyprenyl)benzene-1,4-diol. S-Adenosyl-L-methionine + 2-Methoxy-6-all-trans-polyprenyl-1,4-benzoquinol <=> S-Adenosyl-L-homocysteine + 5-Methoxy-2-methyl-3-(all-trans-polyprenyl)benzene-1,4-diol (R09737, EC 2.1.1.201). Catalysed by demethylmenaquinone methyltransferase / 2-methoxy-6-polyprenyl-1,4-benzoquinol methylase: Phep_0977.
* Demethylmenaquinol => Menaquinol. Demethylmenaquinol + S-Adenosyl-L-methionine <=> Menaquinol + S-Adenosyl-L-homocysteine (R09736, EC 2.1.1.163). Catalysed by demethylmenaquinone methyltransferase / 2-methoxy-6-polyprenyl-1,4-benzoquinol methylase: Phep_0977.
* 4-Hydroxy-3-polyprenylbenzoate => 2-Polyprenylphenol. 2-Polyprenylphenol + CO2 <=> 4-Hydroxy-3-polyprenylbenzoate (R04985, EC 4.1.1.98). Catalysed by 4-hydroxy-3-polyprenylbenzoate decarboxylase: Phep_2913; flavin prenyltransferase: Phep_2938.
* 3-(4-Hydroxyphenyl)pyruvate => Homogentisate. 3-(4-Hydroxyphenyl)pyruvate + Oxygen <=> Homogentisate + CO2 (R02521, EC 1.13.11.27). Catalysed by 4-hydroxyphenylpyruvate dioxygenase: Phep_3281.
* 2-Polyprenyl-6-methoxy-1,4-benzoquinone + S-Adenosyl-L-methionine <=> 2-Polyprenyl-3-methyl-6-methoxy-1,4-benzoquinone + S-Adenosyl-L-homocysteine (R08774). Catalysed by demethylmenaquinone methyltransferase / 2-methoxy-6-polyprenyl-1,4-benzoquinol methylase: Phep_0977.

This pathway is Ubiquinone and other terpenoid-quinone biosynthesis - Pedobacter heparinus.
KEGG pathway phe00130
Class: Metabolism > Metabolism of cofactors and vitamins

Ubiquinone (UQ), also called coenzyme Q, and plastoquinone (PQ) are electron carriers in oxidative phosphorylation and photosynthesis, respectively. The quinoid nucleus of ubiquinone is derived from the shikimate pathway; 4-hydroxybenzoate is directly formed from chorismate in bacteria, while it can be formed from either chorismate or tyrosine in yeast. The following biosynthesis of terpenoid moiety involves reactions of prenylation, decarboxylation, and three hydroxylations alternating with three methylations. The order of these reactions are somewhat different between bacteria and yeast. Phylloquinone (vitamin K1), menaquinone (vitamin K2), and tocopherol (vitamin E) are fat-soluble vitamins. Phylloquinone is a compound present in all photosynthetic plants serving as a cofactor for photosystem I-mediated electron transport. Menaquinone is an obligatory component of the electron-transfer pathway in bacteria.

## Modules complete in this genome
* Menaquinone biosynthesis, futalosine pathway (M00930)
